L-histidine biosynthesis in Erythrobacter litoralis HTCC2594

Class: Amino-acid biosynthesis. Proteins placed by automatic annotation (unreviewed entries).

Sub-pathway: L-histidine from 5-phospho-alpha-D-ribose 1-diphosphate
Step 1 of 9: ATP phosphoribosyltransferase (EC 2.4.2.17). Genes: hisG (ELI_02600, Q2NCH9)
  1-(5-phospho-beta-D-ribosyl)-ATP + diphosphate = 5-phospho-alpha-D-ribose 1-diphosphate + ATP [RHEA:18473]
Step 5 of 9: imidazole glycerol-phosphate synthase (EC 4.3.2.10). Genes: ELI_13335 (Q2N6D2), hisF (ELI_09555, Q2N8I8)
  5-[(5-phospho-1-deoxy-D-ribulos-1-ylimino)methylamino]-1-(5-phospho-beta-D-ribosyl)imidazole-4-carboxamide + L-glutamine = D-erythro-1-(imidazol-4-yl)glycerol 3-phosphate + 5-amino-1-(5-phospho-beta-D-ribosyl)imidazole-4-carboxamide + L-glutamate + H(+) [RHEA:24793]
Step 5 of 9: imidazole glycerol-phosphate synthase (EC 4.3.2.10); glutaminase (EC 3.5.1.2). Genes: hisH (ELI_13340, Q2N6D1), hisH (ELI_09565, Q2N8I6)
  5-[(5-phospho-1-deoxy-D-ribulos-1-ylimino)methylamino]-1-(5-phospho-beta-D-ribosyl)imidazole-4-carboxamide + L-glutamine = D-erythro-1-(imidazol-4-yl)glycerol 3-phosphate + 5-amino-1-(5-phospho-beta-D-ribosyl)imidazole-4-carboxamide + L-glutamate + H(+) [RHEA:24793]
  L-glutamine + H2O = L-glutamate + NH4(+) [RHEA:15889]
Step 9 of 9: histidinol dehydrogenase (EC 1.1.1.23). Genes: hisD (ELI_02595, Q2NCI0)
  L-histidinol + 2 NAD(+) + H2O = L-histidine + 2 NADH + 3 H(+) [RHEA:20641]
